Degradation of flavonoids - Corynebacterium variabile
KEGG pathway cva00946
Organism: Corynebacterium variabile (Prokaryotes > Bacteria > Actinomycetota > Corynebacterium)
Derived from the reference map by orthology, which does not show that the pathway is active here.
Class: Metabolism > Biosynthesis of other secondary metabolites

## Reactions
* Daidzin => Daidzein. Daidzin + H2O <=> Daidzein + beta-D-Glucose (R13051, EC 3.2.1.21). Catalysed by beta-glucosidase: bglB (CVAR_2943).
* Genistin => Genistein. Genistin + H2O <=> Genistein + beta-D-Glucose (R13052, EC 3.2.1.21). Catalysed by beta-glucosidase: bglB.
* Isoquercitrin => Quercetin. Isoquercitrin + H2O <=> Quercetin + beta-D-Glucose (R13065, EC 3.2.1.21). Catalysed by beta-glucosidase: bglB.
* Naringenin 7-O-beta-D-glucoside => Naringenin. Naringenin 7-O-beta-D-glucoside + H2O <=> Naringenin + beta-D-Glucose (R13081, EC 3.2.1.21). Catalysed by beta-glucosidase: bglB.
